D-ribose degradation in Salipiger bermudensis HTCC2601

Class: Carbohydrate metabolism. Proteins placed by automatic annotation (unreviewed entries).

Sub-pathway: D-ribose 5-phosphate from beta-D-ribopyranose
Step 2 of 2: ribokinase (EC 2.7.1.15). Genes: rbsK (R2601_20781, Q0FT83), rbsK (R2601_14755, Q0FV91)
  D-ribose + ATP = D-ribose 5-phosphate + ADP + H(+) [RHEA:13697]
